Metabolic network rhea_GIAIC of Giardia intestinalis (strain ATCC 50803 / WB clone C6) (Giardia lamblia): one group of reactions.

- NAD(P)H-hydrate epimerase: (6S)-NADHX <=> (6R)-NADHX [generic compartment 1]. Genes: NNRE_GIAIC
- NAD(P)H-hydrate epimerase: (6S)-NADPHX <=> (6R)-NADPHX [generic compartment 1]. Genes: NNRE_GIAIC

Group: Isomerases: racemases and epimerases (EC 5.1)
